A KEGG organism pathway
Organism: Anaerocellum danielii (Prokaryotes > Bacteria > other Bacillota > Anaerocellum)
Genes are placed on KEGG's reference pathway by orthology. The organism may not use every step.

## Reaction sequence 1
Step 1: D-Glucuronate <=> D-Fructuronate (R01482, EC 5.3.1.12). Catalysed by glucuronate isomerase: uxaC (SOJ16_001360).
Step 2: D-Fructuronate <=> D-Mannonate. D-Mannonate + NAD+ <=> D-Fructuronate + NADH + H+ (R02454, EC 1.1.1.57). Catalysed by fructuronate reductase: SOJ16_000850.
Step 3: D-Mannonate <=> 2-Dehydro-3-deoxy-D-gluconate. D-Mannonate <=> 2-Dehydro-3-deoxy-D-gluconate + H2O (R05606, EC 4.2.1.8). Catalysed by mannonate dehydratase: uxuA (SOJ16_000851).
Step 4: 2-Dehydro-3-deoxy-D-gluconate <=> 2-Dehydro-3-deoxy-6-phospho-D-gluconate. ATP + 2-Dehydro-3-deoxy-D-gluconate <=> ADP + 2-Dehydro-3-deoxy-6-phospho-D-gluconate (R01541, EC 2.7.1.45). Catalysed by 2-dehydro-3-deoxygluconokinase: SOJ16_002511.
Step 5: 2-Dehydro-3-deoxy-6-phospho-D-gluconate <=> Pyruvate + D-Glyceraldehyde 3-phosphate. 2-Dehydro-3-deoxy-6-phospho-D-gluconate <=> D-Glyceraldehyde 3-phosphate + Pyruvate (R05605, EC 4.1.2.14). Catalysed by 2-dehydro-3-deoxyphosphogluconate aldolase / (4S)-4-hydroxy-2-oxoglutarate aldolase: SOJ16_002512.

## Further reactions
beta-D-Glucuronoside => D-Glucuronate. H2O + beta-D-Glucuronoside <=> D-Glucuronate + Alcohol (R01478, EC 3.2.1.31). Catalysed by beta-glucuronidase: uidA (SOJ16_002203).
Xylitol <=> D-Xylulose. Xylitol + NAD+ <=> D-Xylulose + NADH + H+ (R01896, EC 1.1.1.14). Catalysed by L-iditol 2-dehydrogenase: SOJ16_002175, SOJ16_002182, SOJ16_002325.
D-Xylulose <=> D-Xylulose 5-phosphate. ATP + D-Xylulose <=> ADP + D-Xylulose 5-phosphate (R01639, EC 2.7.1.17). Catalysed by xylulokinase: xylB (SOJ16_000542), xylB (SOJ16_002517).
Pectin => Pectate. Pectin + n H2O <=> n Methanol + Pectate (R02362, EC 3.1.1.11). Catalysed by pectinesterase: SOJ16_002519.
Digalacturonate => D-Galacturonate. Digalacturonate + H2O <=> 2 D-Galacturonate (R07413, EC 3.2.1.67). Catalysed by galacturan 1,4-alpha-galacturonidase: SOJ16_002123.
D-Glucose 1-phosphate => UDP-glucose. UTP + D-Glucose 1-phosphate <=> Diphosphate + UDP-glucose (R00289, EC 2.7.7.9). Catalysed by UTP--glucose-1-phosphate uridylyltransferase: galU (SOJ16_001099).
D-Galacturonate <=> D-Tagaturonate (R01983, EC 5.3.1.12). Catalysed by glucuronate isomerase: uxaC.
L-Xylulose <=> L-Xylulose 1-phosphate. ATP + L-Xylulose <=> ADP + L-Xylulose 1-phosphate (R01902, EC 2.7.1.5). Catalysed by rhamnulokinase: SOJ16_000835.
D-Xylose <=> D-Xylulose (R01432, EC 5.3.1.5). Catalysed by xylose isomerase: xylA (SOJ16_000578).
5-Dehydro-4-deoxy-D-glucuronate <=> (4S)-4,6-Dihydroxy-2,5-dioxohexanoate (R04383, EC 5.3.1.17). Catalysed by 4-deoxy-L-threo-5-hexosulose-uronate ketol-isomerase: kduI (SOJ16_002510).
2-Dehydro-3-deoxy-D-gluconate <=> (4S)-4,6-Dihydroxy-2,5-dioxohexanoate. 2-Dehydro-3-deoxy-D-gluconate + NAD+ <=> (4S)-4,6-Dihydroxy-2,5-dioxohexanoate + NADH + H+ (R01542, EC 1.1.1.127). Catalysed by 2-dehydro-3-deoxy-D-gluconate 5-dehydrogenase: kduD (SOJ16_002509).
D-Arabinose <=> D-Ribulose (R01577, EC 5.3.1.3). Catalysed by L-fucose/D-arabinose isomerase: SOJ16_002174.
D-Ribulose <=> D-Ribulose 5-phosphate. ATP + D-Ribulose <=> ADP + D-Ribulose 5-phosphate (R01526, EC 2.7.1.16). Catalysed by L-ribulokinase: SOJ16_002343; ribulokinase: SOJ16_002180.
D-Ribulose 1-phosphate <=> Glycerone phosphate + Glycolaldehyde (R12696, EC 4.1.2.17). Catalysed by L-fuculose-phosphate aldolase: SOJ16_000679, SOJ16_002562.
L-Ribulose <=> L-Ribulose 5-phosphate. ATP + L-Ribulose <=> ADP + L-Ribulose 5-phosphate (R02439, EC 2.7.1.16). Catalysed by L-ribulokinase: SOJ16_002343; ribulokinase: SOJ16_002180.
L-Ribulose 5-phosphate <=> D-Xylulose 5-phosphate (R05850, EC 5.1.3.4). Catalysed by L-ribulose-5-phosphate 4-epimerase: SOJ16_002341.

The pathway described above: Pentose and glucuronate interconversions - Anaerocellum danielii
KEGG pathway cdan00040
Class: Metabolism > Carbohydrate metabolism

## Modules complete in this genome
Glucuronate degradation, glucuronate => pyruvate + glyceraldehyde-3P (M00061)
